Pyridoxal 5'-phosphate salvage in Streptomyces dangxiongensis

Class: Cofactor metabolism. Proteins placed by automatic annotation (unreviewed entries).

Sub-pathway: pyridoxal 5'-phosphate from pyridoxine 5'-phosphate
Step 1 of 1: pyridoxal 5'-phosphate synthase (EC 1.4.3.5). Genes: pdxH (D9753_19950, A0A3G2JJI2)
  pyridoxine 5'-phosphate + O2 = pyridoxal 5'-phosphate + H2O2 [RHEA:15149]
  pyridoxamine 5'-phosphate + O2 + H2O = pyridoxal 5'-phosphate + H2O2 + NH4(+) [RHEA:15817]
